Pathway: Phenylalanine, tyrosine and tryptophan biosynthesis - Sphingorhabdus lutea
KEGG pathway sphl00400
Organism: Sphingorhabdus lutea (Prokaryotes > Bacteria > Alphaproteobacteria > Sphingorhabdus)
Genes are placed on KEGG's reference pathway by orthology. The organism may not use every step.
Class: Metabolism > Amino acid metabolism

[Shikimate pathway, phosphoenolpyruvate + erythrose-4P => chorismate (module M00022, complete in this genome)]
1) Phosphoenolpyruvate + D-Erythrose 4-phosphate => 2-Dehydro-3-deoxy-D-arabino-heptonate 7-phosphate. Phosphoenolpyruvate + D-Erythrose 4-phosphate + H2O <=> 2-Dehydro-3-deoxy-D-arabino-heptonate 7-phosphate + Orthophosphate (R01826, EC 2.5.1.54). Catalysed by 3-deoxy-7-phosphoheptulonate synthase: LPB140_04810.
2) 2-Dehydro-3-deoxy-D-arabino-heptonate 7-phosphate => 3-Dehydroquinate. 2-Dehydro-3-deoxy-D-arabino-heptonate 7-phosphate <=> 3-Dehydroquinate + Orthophosphate (R03083, EC 4.2.3.4). Catalysed by 3-dehydroquinate synthase: LPB140_08970.
3) 3-Dehydroquinate <=> 3-Dehydroshikimate. 3-Dehydroquinate <=> 3-Dehydroshikimate + H2O (R03084, EC 4.2.1.10). Catalysed by 3-dehydroquinate dehydratase II: LPB140_04395.
4) 3-Dehydroshikimate <=> Shikimate. Shikimate + NADP+ <=> 3-Dehydroshikimate + NADPH + H+ (R02413, EC 1.1.1.25). Catalysed by shikimate dehydrogenase: LPB140_01685.
5) Shikimate => Shikimate 3-phosphate. ATP + Shikimate <=> ADP + Shikimate 3-phosphate (R02412, EC 2.7.1.71). Catalysed by shikimate kinase: LPB140_08965.
6) Shikimate 3-phosphate <=> 5-O-(1-Carboxyvinyl)-3-phosphoshikimate. Phosphoenolpyruvate + Shikimate 3-phosphate <=> Orthophosphate + 5-O-(1-Carboxyvinyl)-3-phosphoshikimate (R03460, EC 2.5.1.19). Catalysed by 3-phosphoshikimate 1-carboxyvinyltransferase: LPB140_02755.
7) 5-O-(1-Carboxyvinyl)-3-phosphoshikimate => Chorismate. 5-O-(1-Carboxyvinyl)-3-phosphoshikimate <=> Chorismate + Orthophosphate (R01714, EC 4.2.3.5). Catalysed by chorismate synthase: LPB140_11260.

[Tryptophan biosynthesis, chorismate => tryptophan (module M00023, complete in this genome)]
1) Chorismate => Anthranilate. Chorismate + Ammonia <=> Anthranilate + Pyruvate + H2O (R00985, EC 4.1.3.27). Catalysed by anthranilate synthase component I: LPB140_07250; anthranilate synthase component II: LPB140_07245. Alternatively: Chorismate + L-Glutamine <=> Anthranilate + Pyruvate + L-Glutamate (R00986, EC 4.1.3.27). Catalysed by anthranilate synthase component I: LPB140_07250; anthranilate synthase component II: LPB140_07245.
2) Anthranilate <=> N-(5-Phospho-D-ribosyl)anthranilate. N-(5-Phospho-D-ribosyl)anthranilate + Diphosphate <=> Anthranilate + 5-Phospho-alpha-D-ribose 1-diphosphate (R01073, EC 2.4.2.18). Catalysed by anthranilate phosphoribosyltransferase: LPB140_07240.
3) N-(5-Phospho-D-ribosyl)anthranilate <=> 1-(2-Carboxyphenylamino)-1-deoxy-D-ribulose 5-phosphate (R03509, EC 5.3.1.24). Catalysed by phosphoribosylanthranilate isomerase: LPB140_06765.
4) 1-(2-Carboxyphenylamino)-1-deoxy-D-ribulose 5-phosphate <=> Indoleglycerol phosphate. 1-(2-Carboxyphenylamino)-1-deoxy-D-ribulose 5-phosphate <=> Indoleglycerol phosphate + CO2 + H2O (R03508, EC 4.1.1.48). Catalysed by indole-3-glycerol phosphate synthase: LPB140_07235.
5) Indoleglycerol phosphate <=> L-Tryptophan. L-Serine + Indoleglycerol phosphate <=> L-Tryptophan + D-Glyceraldehyde 3-phosphate + H2O (R02722, EC 4.2.1.20). Catalysed by tryptophan synthase alpha chain: LPB140_06755; tryptophan synthase beta chain: LPB140_06760.

[Phenylalanine biosynthesis, chorismate => phenylpyruvate => phenylalanine (module M00024, partly present)]
1) Chorismate <=> Prephenate (R01715, EC 5.4.99.5). Catalysed by chorismate mutase: LPB140_06610.
2) Prephenate => Phenylpyruvate. Prephenate <=> Phenylpyruvate + H2O + CO2 (R01373, EC 4.2.1.51). Catalysed by prephenate dehydratase: LPB140_11385.
3) Phenylpyruvate <=> L-Phenylalanine. L-Phenylalanine + 2-Oxoglutarate <=> Phenylpyruvate + L-Glutamate (R00694, EC 2.6.1.1, 2.6.1.9). Catalysed by aspartate aminotransferase: LPB140_01520; histidinol-phosphate aminotransferase: LPB140_00100.

[Further reactions]
* Prephenate <=> 3-(4-Hydroxyphenyl)pyruvate. Prephenate + NAD+ <=> 3-(4-Hydroxyphenyl)pyruvate + CO2 + NADH + H+ (R01728, EC 1.3.1.12). Catalysed by cyclohexadieny/prephenate dehydrogenase: LPB140_00105.
* 3-(4-Hydroxyphenyl)pyruvate <=> L-Tyrosine. L-Tyrosine + 2-Oxoglutarate <=> 3-(4-Hydroxyphenyl)pyruvate + L-Glutamate (R00734, EC 2.6.1.1, 2.6.1.9). Catalysed by aspartate aminotransferase: LPB140_01520; histidinol-phosphate aminotransferase: LPB140_00100.
* L-Arogenate => L-Tyrosine. L-Arogenate + NAD+ <=> L-Tyrosine + CO2 + NADH + H+ (R00732, EC 1.3.1.43). Catalysed by cyclohexadieny/prephenate dehydrogenase: LPB140_00105.
* L-Arogenate => L-Phenylalanine. L-Arogenate <=> L-Phenylalanine + H2O + CO2 (R00691, EC 4.2.1.51). Catalysed by prephenate dehydratase: LPB140_11385.
* Indoleglycerol phosphate <=> Indole. Indoleglycerol phosphate <=> Indole + D-Glyceraldehyde 3-phosphate (R02340, EC 4.2.1.20). Catalysed by tryptophan synthase alpha chain: LPB140_06755; tryptophan synthase beta chain: LPB140_06760.
* Indole => L-Tryptophan. L-Serine + Indole <=> L-Tryptophan + H2O (R00674, EC 4.2.1.20). Catalysed by tryptophan synthase alpha chain: LPB140_06755; tryptophan synthase beta chain: LPB140_06760.
* L-Phenylalanine => L-Tyrosine. Tetrahydrobiopterin + L-Phenylalanine + Oxygen <=> Dihydrobiopterin + L-Tyrosine + H2O (R01795, EC 1.14.16.1). Catalysed by phenylalanine-4-hydroxylase: LPB140_10065.

[Modules complete in this genome]
* Shikimate pathway, phosphoenolpyruvate + erythrose-4P => chorismate (M00022)
* Tryptophan biosynthesis, chorismate => tryptophan (M00023)
